AGORA2 Fusicatenibacter saccharivorans ERR1022437: Transport, extracellular (part 2 of 2)
Organism: Fusicatenibacter saccharivorans ERR1022437
116 reactions and 103 genes.

reaction | equation | compartment | EC | gene rule | PMID
Glycyl-L-glutamine transport via ABC system | ATP [cytosol] + Glycyl-L-glutamine [extracellular space] + H2O [cytosol] → ADP [cytosol] + Glycyl-L-glutamine [cytosol] + H+ [cytosol] + phosphate [cytosol] | several | - | (ERR1022437.contigs.RAST.CDS.3746 or ERR1022437.contigs.RAST.CDS.3406 or ERR1022437.contigs.RAST.CDS.1547 or ERR1022437.contigs.RAST.CDS.3541 or ERR1022437.contigs.RAST.CDS.1104 or ERR1022437.contigs.RAST.CDS.712) or (ERR1022437.contigs.RAST.CDS.1549 or ERR1022437.contigs.RAST.CDS.3408 or ERR1022437.contigs.RAST.CDS.584 or ERR1022437.contigs.RAST.CDS.710) or (ERR1022437.contigs.RAST.CDS.1548 or ERR1022437.contigs.RAST.CDS.3745 or ERR1022437.contigs.RAST.CDS.3407 or ERR1022437.contigs.RAST.CDS.583 or ERR1022437.contigs.RAST.CDS.713) or (ERR1022437.contigs.RAST.CDS.3742 or ERR1022437.contigs.RAST.CDS.960) or (ERR1022437.contigs.RAST.CDS.464 or ERR1022437.contigs.RAST.CDS.3540 or ERR1022437.contigs.RAST.CDS.714 or ERR1022437.contigs.RAST.CDS.1551 or ERR1022437.contigs.RAST.CDS.3410 or ERR1022437.contigs.RAST.CDS.1795) | -
Glycyl-L-glutamate transport via ABC system | ATP [cytosol] + Glycyl-L-glutamate [extracellular space] + H2O [cytosol] → ADP [cytosol] + Glycyl-L-glutamate [cytosol] + H+ [cytosol] + phosphate [cytosol] | several | - | (ERR1022437.contigs.RAST.CDS.3541 or ERR1022437.contigs.RAST.CDS.712 or ERR1022437.contigs.RAST.CDS.1104 or ERR1022437.contigs.RAST.CDS.1547 or ERR1022437.contigs.RAST.CDS.3746 or ERR1022437.contigs.RAST.CDS.3406) or (ERR1022437.contigs.RAST.CDS.710 or ERR1022437.contigs.RAST.CDS.3408 or ERR1022437.contigs.RAST.CDS.1549 or ERR1022437.contigs.RAST.CDS.584) or (ERR1022437.contigs.RAST.CDS.1548 or ERR1022437.contigs.RAST.CDS.3745 or ERR1022437.contigs.RAST.CDS.713 or ERR1022437.contigs.RAST.CDS.3407 or ERR1022437.contigs.RAST.CDS.583) or (ERR1022437.contigs.RAST.CDS.960 or ERR1022437.contigs.RAST.CDS.3742) or (ERR1022437.contigs.RAST.CDS.464 or ERR1022437.contigs.RAST.CDS.3540 or ERR1022437.contigs.RAST.CDS.1795 or ERR1022437.contigs.RAST.CDS.1551 or ERR1022437.contigs.RAST.CDS.714 or ERR1022437.contigs.RAST.CDS.3410) | -
Transport of Glycylleucine by the Apical Pept1 Amino Acid Transporters | Glycylleucine [extracellular space] + H+ [extracellular space] → Glycylleucine [cytosol] + H+ [cytosol] | several | - | (ERR1022437.contigs.RAST.CDS.1547 or ERR1022437.contigs.RAST.CDS.3541 or ERR1022437.contigs.RAST.CDS.1104 or ERR1022437.contigs.RAST.CDS.712 or ERR1022437.contigs.RAST.CDS.3406 or ERR1022437.contigs.RAST.CDS.3746) or (ERR1022437.contigs.RAST.CDS.710 or ERR1022437.contigs.RAST.CDS.584 or ERR1022437.contigs.RAST.CDS.1549 or ERR1022437.contigs.RAST.CDS.3408) or (ERR1022437.contigs.RAST.CDS.1548 or ERR1022437.contigs.RAST.CDS.3745 or ERR1022437.contigs.RAST.CDS.713 or ERR1022437.contigs.RAST.CDS.3407 or ERR1022437.contigs.RAST.CDS.583) or (ERR1022437.contigs.RAST.CDS.960 or ERR1022437.contigs.RAST.CDS.3742) or (ERR1022437.contigs.RAST.CDS.3540 or ERR1022437.contigs.RAST.CDS.464 or ERR1022437.contigs.RAST.CDS.1795 or ERR1022437.contigs.RAST.CDS.3410 or ERR1022437.contigs.RAST.CDS.1551 or ERR1022437.contigs.RAST.CDS.714) | -
Glycyl-L-methionine transport via ABC system | ATP [cytosol] + Glycyl-L-methionine [extracellular space] + H2O [cytosol] → ADP [cytosol] + Glycyl-L-methionine [cytosol] + H+ [cytosol] + phosphate [cytosol] | several | - | (ERR1022437.contigs.RAST.CDS.3746 or ERR1022437.contigs.RAST.CDS.3406 or ERR1022437.contigs.RAST.CDS.1104 or ERR1022437.contigs.RAST.CDS.712 or ERR1022437.contigs.RAST.CDS.3541 or ERR1022437.contigs.RAST.CDS.1547) or (ERR1022437.contigs.RAST.CDS.710 or ERR1022437.contigs.RAST.CDS.584 or ERR1022437.contigs.RAST.CDS.1549 or ERR1022437.contigs.RAST.CDS.3408) or (ERR1022437.contigs.RAST.CDS.3745 or ERR1022437.contigs.RAST.CDS.3407 or ERR1022437.contigs.RAST.CDS.583 or ERR1022437.contigs.RAST.CDS.713 or ERR1022437.contigs.RAST.CDS.1548) or (ERR1022437.contigs.RAST.CDS.960 or ERR1022437.contigs.RAST.CDS.3742) or (ERR1022437.contigs.RAST.CDS.3540 or ERR1022437.contigs.RAST.CDS.464 or ERR1022437.contigs.RAST.CDS.714 or ERR1022437.contigs.RAST.CDS.1551 or ERR1022437.contigs.RAST.CDS.3410 or ERR1022437.contigs.RAST.CDS.1795) | -
Glycyl-L-phenylalanine transport via ABC system | ATP [cytosol] + Glycylphenylalanine [extracellular space] + H2O [cytosol] → ADP [cytosol] + Glycylphenylalanine [cytosol] + H+ [cytosol] + phosphate [cytosol] | several | - | (ERR1022437.contigs.RAST.CDS.1547 or ERR1022437.contigs.RAST.CDS.712 or ERR1022437.contigs.RAST.CDS.1104 or ERR1022437.contigs.RAST.CDS.3541 or ERR1022437.contigs.RAST.CDS.3406 or ERR1022437.contigs.RAST.CDS.3746) or (ERR1022437.contigs.RAST.CDS.710 or ERR1022437.contigs.RAST.CDS.1549 or ERR1022437.contigs.RAST.CDS.3408 or ERR1022437.contigs.RAST.CDS.584) or (ERR1022437.contigs.RAST.CDS.1548 or ERR1022437.contigs.RAST.CDS.3745 or ERR1022437.contigs.RAST.CDS.583 or ERR1022437.contigs.RAST.CDS.3407 or ERR1022437.contigs.RAST.CDS.713) or (ERR1022437.contigs.RAST.CDS.3742 or ERR1022437.contigs.RAST.CDS.960) or (ERR1022437.contigs.RAST.CDS.1795 or ERR1022437.contigs.RAST.CDS.1551 or ERR1022437.contigs.RAST.CDS.714 or ERR1022437.contigs.RAST.CDS.3410 or ERR1022437.contigs.RAST.CDS.3540 or ERR1022437.contigs.RAST.CDS.464) | -
Glycyl-L-proline transport via ABC system | ATP [cytosol] + Glycylproline [extracellular space] + H2O [cytosol] → ADP [cytosol] + Glycylproline [cytosol] + H+ [cytosol] + phosphate [cytosol] | several | - | (ERR1022437.contigs.RAST.CDS.3406 or ERR1022437.contigs.RAST.CDS.3746 or ERR1022437.contigs.RAST.CDS.712 or ERR1022437.contigs.RAST.CDS.1104 or ERR1022437.contigs.RAST.CDS.3541 or ERR1022437.contigs.RAST.CDS.1547) or (ERR1022437.contigs.RAST.CDS.710 or ERR1022437.contigs.RAST.CDS.584 or ERR1022437.contigs.RAST.CDS.1549 or ERR1022437.contigs.RAST.CDS.3408) or (ERR1022437.contigs.RAST.CDS.583 or ERR1022437.contigs.RAST.CDS.3407 or ERR1022437.contigs.RAST.CDS.713 or ERR1022437.contigs.RAST.CDS.3745 or ERR1022437.contigs.RAST.CDS.1548) or (ERR1022437.contigs.RAST.CDS.3742 or ERR1022437.contigs.RAST.CDS.960) or (ERR1022437.contigs.RAST.CDS.3540 or ERR1022437.contigs.RAST.CDS.464 or ERR1022437.contigs.RAST.CDS.1795 or ERR1022437.contigs.RAST.CDS.3410 or ERR1022437.contigs.RAST.CDS.714 or ERR1022437.contigs.RAST.CDS.1551) | -
Glycyl-L-tyrosine transport via ABC system | ATP [cytosol] + Glycyl-L-tyrosine [extracellular space] + H2O [cytosol] → ADP [cytosol] + Glycyl-L-tyrosine [cytosol] + H+ [cytosol] + phosphate [cytosol] | several | - | (ERR1022437.contigs.RAST.CDS.3406 or ERR1022437.contigs.RAST.CDS.3746 or ERR1022437.contigs.RAST.CDS.1547 or ERR1022437.contigs.RAST.CDS.3541 or ERR1022437.contigs.RAST.CDS.1104 or ERR1022437.contigs.RAST.CDS.712) or (ERR1022437.contigs.RAST.CDS.1549 or ERR1022437.contigs.RAST.CDS.3408 or ERR1022437.contigs.RAST.CDS.584 or ERR1022437.contigs.RAST.CDS.710) or (ERR1022437.contigs.RAST.CDS.1548 or ERR1022437.contigs.RAST.CDS.3745 or ERR1022437.contigs.RAST.CDS.713 or ERR1022437.contigs.RAST.CDS.583 or ERR1022437.contigs.RAST.CDS.3407) or (ERR1022437.contigs.RAST.CDS.3742 or ERR1022437.contigs.RAST.CDS.960) or (ERR1022437.contigs.RAST.CDS.3410 or ERR1022437.contigs.RAST.CDS.1551 or ERR1022437.contigs.RAST.CDS.714 or ERR1022437.contigs.RAST.CDS.1795 or ERR1022437.contigs.RAST.CDS.3540 or ERR1022437.contigs.RAST.CDS.464) | -
glycine reversible transport via sodium symport | Glycine [extracellular space] + Sodium [extracellular space] ⇌ Glycine [cytosol] + Sodium [cytosol] | several | - | ERR1022437.contigs.RAST.CDS.2633 | -
H2O Transport via Diffusion | H2O [extracellular space] ⇌ H2O [cytosol] | several | - | - | -
Heme transport via ABC system | ATP [cytosol] + H2O [cytosol] + Protoheme [extracellular space] → ADP [cytosol] + H+ [cytosol] + Protoheme [cytosol] + phosphate [cytosol] | several | 3.6.3.41 | - | -
Mercury (Hg+2) ABC transporter | ATP [cytosol] + H2O [cytosol] + Hg2+ [cytosol] → ADP [cytosol] + H+ [cytosol] + Hg2+ [extracellular space] + phosphate [cytosol] | several | - | ERR1022437.contigs.RAST.CDS.2268 or ERR1022437.contigs.RAST.CDS.3102 or ERR1022437.contigs.RAST.CDS.341 or ERR1022437.contigs.RAST.CDS.3216 or ERR1022437.contigs.RAST.CDS.2490 | -
Hypoxanthine Transport | Hypoxanthine [extracellular space] ⇌ Hypoxanthine [cytosol] | several | - | ERR1022437.contigs.RAST.CDS.2808 | -
Inulin import through ABC transport system | ATP [cytosol] + H2O [cytosol] + Chicory inulin [extracellular space] → ADP [cytosol] + H+ [cytosol] + Chicory inulin [cytosol] + phosphate [cytosol] | several | - | - | -
lactose transport via ABC system (import) | ATP [cytosol] + H2O [cytosol] + Lactose [extracellular space] → ADP [cytosol] + H+ [cytosol] + Lactose [cytosol] + phosphate [cytosol] | several | - | - | -
L-leucine reversible transport via proton symport | H+ [extracellular space] + L-leucine [extracellular space] ⇌ H+ [cytosol] + L-leucine [cytosol] | several | - | - | -
L-Lactate Reversible Transport via Proton Symport | H+ [extracellular space] + L-lactate [extracellular space] ⇌ H+ [cytosol] + L-lactate [cytosol] | several | - | - | -
maltose transport via ABC system | ATP [cytosol] + H2O [cytosol] + Maltose [extracellular space] → ADP [cytosol] + H+ [cytosol] + Maltose [cytosol] + phosphate [cytosol] | several | 3.6.3.19 | ((ERR1022437.contigs.RAST.CDS.307 or ERR1022437.contigs.RAST.CDS.2979 or ERR1022437.contigs.RAST.CDS.883) and (ERR1022437.contigs.RAST.CDS.2978 or ERR1022437.contigs.RAST.CDS.3596 or ERR1022437.contigs.RAST.CDS.884 or ERR1022437.contigs.RAST.CDS.1666 or ERR1022437.contigs.RAST.CDS.308) and (ERR1022437.contigs.RAST.CDS.309 or ERR1022437.contigs.RAST.CDS.885 or ERR1022437.contigs.RAST.CDS.2977)) or (ERR1022437.contigs.RAST.CDS.3697 or ERR1022437.contigs.RAST.CDS.686) | -
maltose transport via PEP:Pyr PTS | Maltose [extracellular space] + Phosphoenolpyruvate [cytosol] → Maltose 6-phosphate [cytosol] + Pyruvate [cytosol] | several | - | ERR1022437.contigs.RAST.CDS.2669 and (ERR1022437.contigs.RAST.CDS.2672 or ERR1022437.contigs.RAST.CDS.2799 or ERR1022437.contigs.RAST.CDS.1692) and unknown gene and ERR1022437.contigs.RAST.CDS.2669 | -
mannotriose transport via ABC transporter | ATP [cytosol] + H2O [cytosol] + mannotriose (beta-1,4) [extracellular space] → ADP [cytosol] + H+ [cytosol] + mannotriose (beta-1,4) [cytosol] + phosphate [cytosol] | several | - | - | -
D-mannose transport via PEP:Pyr PTS | D-Mannose [extracellular space] + Phosphoenolpyruvate [cytosol] → D-Mannose 6-phosphate [cytosol] + Pyruvate [cytosol] | several | - | unknown gene and (ERR1022437.contigs.RAST.CDS.2672 or ERR1022437.contigs.RAST.CDS.1692 or ERR1022437.contigs.RAST.CDS.2799) and unknown genes | -
Melibiose transport in via symport, reversible | H+ [extracellular space] + Melibiose [extracellular space] ⇌ H+ [cytosol] + Melibiose [cytosol] | several | - | ERR1022437.contigs.RAST.CDS.2617 | -
L-methionyl-L-alanine transport via ABC system | ATP [cytosol] + H2O [cytosol] + L-methionyl-L-alanine [extracellular space] → ADP [cytosol] + H+ [cytosol] + L-methionyl-L-alanine [cytosol] + phosphate [cytosol] | several | - | (ERR1022437.contigs.RAST.CDS.3746 or ERR1022437.contigs.RAST.CDS.3406 or ERR1022437.contigs.RAST.CDS.1547 or ERR1022437.contigs.RAST.CDS.712 or ERR1022437.contigs.RAST.CDS.1104 or ERR1022437.contigs.RAST.CDS.3541) or (ERR1022437.contigs.RAST.CDS.710 or ERR1022437.contigs.RAST.CDS.3408 or ERR1022437.contigs.RAST.CDS.1549 or ERR1022437.contigs.RAST.CDS.584) or (ERR1022437.contigs.RAST.CDS.3745 or ERR1022437.contigs.RAST.CDS.3407 or ERR1022437.contigs.RAST.CDS.583 or ERR1022437.contigs.RAST.CDS.713 or ERR1022437.contigs.RAST.CDS.1548) or (ERR1022437.contigs.RAST.CDS.960 or ERR1022437.contigs.RAST.CDS.3742) or (ERR1022437.contigs.RAST.CDS.1795 or ERR1022437.contigs.RAST.CDS.3410 or ERR1022437.contigs.RAST.CDS.714 or ERR1022437.contigs.RAST.CDS.1551 or ERR1022437.contigs.RAST.CDS.464 or ERR1022437.contigs.RAST.CDS.3540) | -
Menaquinone secretion (menaquinone 7) | Menaquinone 7 [extracellular space] → Menaquinone 7 [cytosol] | several | - | - | -
mannitol transport via PEP:Pyr PTS | D-Mannitol [extracellular space] + Phosphoenolpyruvate [cytosol] → D-Mannitol 1-phosphate [cytosol] + Pyruvate [cytosol] | several | - | unknown genes and (ERR1022437.contigs.RAST.CDS.2672 or ERR1022437.contigs.RAST.CDS.2799 or ERR1022437.contigs.RAST.CDS.1692) and unknown gene | -
manganese transport in via proton symport | H+ [extracellular space] + Mn2+ [extracellular space] → H+ [cytosol] + Mn2+ [cytosol] | several | - | ERR1022437.contigs.RAST.CDS.2627 | -
Sodium Proton Antiporter (H:Na Is 1:1) | H+ [extracellular space] + Sodium [cytosol] ⇌ H+ [cytosol] + Sodium [extracellular space] | several | - | (ERR1022437.contigs.RAST.CDS.2700 or ERR1022437.contigs.RAST.CDS.3109 or ERR1022437.contigs.RAST.CDS.2034) or (ERR1022437.contigs.RAST.CDS.1830 and (ERR1022437.contigs.RAST.CDS.2034 or ERR1022437.contigs.RAST.CDS.3109 or ERR1022437.contigs.RAST.CDS.2700)) | -
Transport of Ammonium ion | Ammonium [extracellular space] ⇌ Ammonium [cytosol] | several | 3.2.1.18 | - | -
nitrite transport in via proton symport, reversible | H+ [extracellular space] + Nitrite [extracellular space] ⇌ H+ [cytosol] + Nitrite [cytosol] | several | - | ERR1022437.contigs.RAST.CDS.2367 | -
nitrate transport via ABC system | ATP [cytosol] + H2O [cytosol] + Nitrate [extracellular space] → ADP [cytosol] + H+ [cytosol] + Nitrate [cytosol] + phosphate [cytosol] | several | - | ERR1022437.contigs.RAST.CDS.2948 | -
O2 transport in via diffusion | O2 [extracellular space] → O2 [cytosol] | several | - | - | -
Octadecanoate transport via proton symport | H+ [extracellular space] + octadecanoate (n-C18:0) [extracellular space] → H+ [cytosol] + octadecanoate (n-C18:0) [cytosol] | several | - | - | -
Lead (Pb+2) ABC transporter | ATP [cytosol] + H2O [cytosol] + Lead [cytosol] → ADP [cytosol] + H+ [cytosol] + Lead [extracellular space] + phosphate [cytosol] | several | - | ERR1022437.contigs.RAST.CDS.2490 or ERR1022437.contigs.RAST.CDS.3216 or ERR1022437.contigs.RAST.CDS.3102 or ERR1022437.contigs.RAST.CDS.341 or ERR1022437.contigs.RAST.CDS.2268 | -
L-phenylalanine reversible transport via proton symport | H+ [extracellular space] + L-phenylalanine [extracellular space] ⇌ H+ [cytosol] + L-phenylalanine [cytosol] | several | - | - | -
phosphate transport via ABC system | ATP [cytosol] + H2O [cytosol] + phosphate [extracellular space] → ADP [cytosol] + H+ [cytosol] + 2 phosphate [cytosol] | several | 3.6.3.27 | ERR1022437.contigs.RAST.CDS.2054 and ERR1022437.contigs.RAST.CDS.2056 and ERR1022437.contigs.RAST.CDS.2052 and ERR1022437.contigs.RAST.CDS.2055 | -
PIt7ir | 3 Sodium [extracellular space] + phosphate [extracellular space] → 3 Sodium [cytosol] + phosphate [cytosol] | several | - | ERR1022437.contigs.RAST.CDS.3231 or ERR1022437.contigs.RAST.CDS.2807 | -
Pantothenate sodium symporter | Sodium [extracellular space] + (R)-Pantothenate [extracellular space] → Sodium [cytosol] + (R)-Pantothenate [cytosol] | several | - | - | -
Putrescine-ABC transport | ATP [cytosol] + H2O [cytosol] + Putrescine [extracellular space] → ADP [cytosol] + H+ [cytosol] + phosphate [cytosol] + Putrescine [cytosol] | several | 3.6.3.31 | unknown genes and ERR1022437.contigs.RAST.CDS.2864 and ERR1022437.contigs.RAST.CDS.2863 and ERR1022437.contigs.RAST.CDS.2865 | -
raffinose transport via ABC system (import) | ATP [cytosol] + H2O [cytosol] + Raffinose [extracellular space] → ADP [cytosol] + H+ [cytosol] + phosphate [cytosol] + Raffinose [cytosol] | several | - | - | -
riboflavin transport in via proton symport reversible | H+ [extracellular space] + Riboflavin [extracellular space] ⇌ H+ [cytosol] + Riboflavin [cytosol] | several | - | ERR1022437.contigs.RAST.CDS.894 | -
L-rhamnose transport via proton symport | H+ [extracellular space] + L-Rhamnose [extracellular space] ⇌ H+ [cytosol] + L-Rhamnose [cytosol] | several | - | - | -
salicin transport via PEP:Pyr PTS | Phosphoenolpyruvate [cytosol] + Salicin [extracellular space] → Pyruvate [cytosol] + Salicin 6-phosphate [cytosol] | several | - | unknown genes and (ERR1022437.contigs.RAST.CDS.2799 or ERR1022437.contigs.RAST.CDS.1692 or ERR1022437.contigs.RAST.CDS.2672) | -
D sorbitol transport via PEPPyr PTS | Phosphoenolpyruvate [cytosol] + D-glucitol [extracellular space] → Pyruvate [cytosol] + D-Sorbitol 6-phosphate [cytosol] | several | - | unknown gene and (ERR1022437.contigs.RAST.CDS.2672 or ERR1022437.contigs.RAST.CDS.1692 or ERR1022437.contigs.RAST.CDS.2799) and unknown genes | -
D sorbitol transport in via proton symport | H+ [extracellular space] + D-glucitol [extracellular space] ⇌ H+ [cytosol] + D-glucitol [cytosol] | several | - | - | -
L-serine reversible transport via proton symport | H+ [extracellular space] + L-serine [extracellular space] ⇌ H+ [cytosol] + L-serine [cytosol] | several | - | - | -
Siroheme transport via ABC system | ATP [cytosol] + H2O [cytosol] + Siroheme [extracellular space] → ADP [cytosol] + H+ [cytosol] + phosphate [cytosol] + Siroheme [cytosol] | several | - | - | -
sulfate transport in via proton symport | H+ [extracellular space] + sulfate [extracellular space] ⇌ H+ [cytosol] + sulfate [cytosol] | several | - | ERR1022437.contigs.RAST.CDS.1505 | -
spermidine transport via ABC system | ATP [cytosol] + H2O [cytosol] + Spermidine [extracellular space] → ADP [cytosol] + H+ [cytosol] + phosphate [cytosol] + Spermidine [cytosol] | several | 3.6.3.31 | unknown genes and ERR1022437.contigs.RAST.CDS.2864 and ERR1022437.contigs.RAST.CDS.2863 and ERR1022437.contigs.RAST.CDS.2865 | -
stachyose transport via ABC system (import) | ATP [cytosol] + H2O [cytosol] + Stachyose [extracellular space] → ADP [cytosol] + H+ [cytosol] + phosphate [cytosol] + Stachyose [cytosol] | several | - | - | -
succinate transport via proton symport | H+ [extracellular space] + Succinate [extracellular space] ⇌ H+ [cytosol] + Succinate [cytosol] | several | - | - | -
sucrose transport via PEP:Pyr PTS | Phosphoenolpyruvate [cytosol] + Sucrose [extracellular space] → Pyruvate [cytosol] + Sucrose 6-phosphate [cytosol] | several | 2.7.1.69 | (ERR1022437.contigs.RAST.CDS.2799 or ERR1022437.contigs.RAST.CDS.1692 or ERR1022437.contigs.RAST.CDS.2672) and unknown genes | -
taurine transport via ABC system | ATP [cytosol] + H2O [cytosol] + Taurine [extracellular space] → ADP [cytosol] + H+ [cytosol] + phosphate [cytosol] + Taurine [cytosol] | several | 3.6.3.36 | ERR1022437.contigs.RAST.CDS.2948 | -
Thymidine Transport in via Proton Symport Reversible | H+ [extracellular space] + Thymidine [extracellular space] ⇌ H+ [cytosol] + Thymidine [cytosol] | several | - | - | -
Thiamine Transport in via Proton Antiport | H+ [cytosol] + Thiamin [extracellular space] ⇌ H+ [extracellular space] + Thiamin [cytosol] | several | - | - | -
trehalose transport via PEP:Pyr PTS | Phosphoenolpyruvate [cytosol] + Trehalose [extracellular space] → Pyruvate [cytosol] + alpha,alpha-Trehalose 6-phosphate [cytosol] | several | 2.7.1.69 | unknown gene and (ERR1022437.contigs.RAST.CDS.2672 or ERR1022437.contigs.RAST.CDS.1692 or ERR1022437.contigs.RAST.CDS.2799) and unknown genes | -
L-tyrosine reversible transport via proton symport | H+ [extracellular space] + L-tyrosine [extracellular space] ⇌ H+ [cytosol] + L-tyrosine [cytosol] | several | - | - | -
uracil transport in via proton symport reversible | H+ [extracellular space] + uracil [extracellular space] ⇌ H+ [cytosol] + uracil [cytosol] | several | - | ERR1022437.contigs.RAST.CDS.2623 | -
Urea Transport via Facilitate Diffusion | Urea [extracellular space] ⇌ Urea [cytosol] | several | - | ERR1022437.contigs.RAST.CDS.1522 | -
D-xylose transport via ABC system | ATP [cytosol] + H2O [cytosol] + aldehydo-D-xylose [extracellular space] → ADP [cytosol] + H+ [cytosol] + phosphate [cytosol] + aldehydo-D-xylose [cytosol] | several | - | - | -
D-Xylose Reversible Transport | aldehydo-D-xylose [extracellular space] ⇌ aldehydo-D-xylose [cytosol] | several | - | ERR1022437.contigs.RAST.CDS.599 or ERR1022437.contigs.RAST.CDS.2415 | -
Major Facilitator (Mfs) Tcdb:2.A.18.6.3 | L-glutamate [extracellular space] + Sodium [extracellular space] → L-glutamate [cytosol] + Sodium [cytosol] | several | - | ERR1022437.contigs.RAST.CDS.3416 or ERR1022437.contigs.RAST.CDS.3419 | -
Major Facilitator(MFS) TCDB:2.A.1.14.6 | Chloride [extracellular space] ⇌ Chloride [cytosol] | several | - | ERR1022437.contigs.RAST.CDS.1425 | -
Copper transport via ABC system | ATP [cytosol] + Cu2+ [extracellular space] + H2O [cytosol] → ADP [cytosol] + Cu2+ [cytosol] + H+ [cytosol] + phosphate [cytosol] | several | 3.6.3.4 | ERR1022437.contigs.RAST.CDS.2490 or ERR1022437.contigs.RAST.CDS.2268 or ERR1022437.contigs.RAST.CDS.3216 or ERR1022437.contigs.RAST.CDS.3102 or ERR1022437.contigs.RAST.CDS.341 | -
Copper export via ATPase | ATP [cytosol] + Cu2+ [cytosol] + H2O [cytosol] → ADP [cytosol] + Cu2+ [extracellular space] + H+ [cytosol] + phosphate [cytosol] | several | 3.6.3, 3.6.3.4 | ERR1022437.contigs.RAST.CDS.3102 or ERR1022437.contigs.RAST.CDS.341 or ERR1022437.contigs.RAST.CDS.3216 or ERR1022437.contigs.RAST.CDS.2268 or ERR1022437.contigs.RAST.CDS.2490 | -
magnesium transport via ABC system | ATP [cytosol] + H2O [cytosol] + magnesium [extracellular space] → ADP [cytosol] + H+ [cytosol] + magnesium [cytosol] + phosphate [cytosol] | several | 3.6.3.2 | - | -
magnesium transport in/out via permease (no H+) | magnesium [cytosol] ⇌ magnesium [extracellular space] | several | - | ERR1022437.contigs.RAST.CDS.1018 | -